A KEGG organism pathway
Organism: Lutibacter profundi (Prokaryotes > Bacteria > Bacteroidota > Lutibacter)
Genes are placed on KEGG's reference pathway by orthology. The organism may not use every step.

## Reaction sequence 1
1. Phosphoenolpyruvate + CO2 => Oxaloacetate. Orthophosphate + Oxaloacetate <=> H2O + Phosphoenolpyruvate + CO2 (R00345, EC 4.1.1.31). Catalysed by phosphoenolpyruvate carboxylase: Lupro_10650.
2. Oxaloacetate => (S)-Malate. (S)-Malate + NAD+ <=> Oxaloacetate + NADH + H+ (R00342, EC 1.1.1.37). Catalysed by malate dehydrogenase: Lupro_11510.

## Reaction sequence 2
1. (S)-Malate <=> Pyruvate + CO2. (S)-Malate + NADP+ <=> Pyruvate + CO2 + NADPH + H+ (R00216, EC 1.1.1.40). Catalysed by malate dehydrogenase (oxaloacetate-decarboxylating)(NADP+): Lupro_07215.
2. Pyruvate => Phosphoenolpyruvate. ATP + Pyruvate + Orthophosphate <=> AMP + Phosphoenolpyruvate + Diphosphate (R00206, EC 2.7.9.1). Catalysed by pyruvate, orthophosphate dikinase: Lupro_01255.

## Reaction sequence 3 (genes listed for only part of it)
1. CO2 + D-Ribulose 1,5-bisphosphate => 3-Phospho-D-glycerate. Reaction R00024. No gene is listed for this step.
2. 3-Phospho-D-glycerate => 3-Phospho-D-glyceroyl phosphate. ATP + 3-Phospho-D-glycerate <=> ADP + 3-Phospho-D-glyceroyl phosphate (R01512, EC 2.7.2.3). Catalysed by phosphoglycerate kinase: pgk (Lupro_08640).
3. 3-Phospho-D-glyceroyl phosphate => D-Glyceraldehyde 3-phosphate. D-Glyceraldehyde 3-phosphate + Orthophosphate + NAD+ <=> 3-Phospho-D-glyceroyl phosphate + NADH + H+ (R01061, EC 1.2.1.12). Catalysed by glyceraldehyde 3-phosphate dehydrogenase (phosphorylating): Lupro_00045, Lupro_12245, Lupro_12665.
4. D-Glyceraldehyde 3-phosphate <=> Glycerone phosphate (R01015, EC 5.3.1.1). Catalysed by triosephosphate isomerase (TIM): Lupro_11740.
5. D-Glyceraldehyde 3-phosphate + Glycerone phosphate => D-Fructose 1,6-bisphosphate. D-Fructose 1,6-bisphosphate <=> Glycerone phosphate + D-Glyceraldehyde 3-phosphate (R01068, EC 4.1.2.13). Catalysed by fructose-bisphosphate aldolase, class II: Lupro_11190.
6. D-Fructose 1,6-bisphosphate => D-Fructose 6-phosphate. D-Fructose 1,6-bisphosphate + H2O <=> D-Fructose 6-phosphate + Orthophosphate (R00762, EC 3.1.3.11). Catalysed by fructose-1,6-bisphosphatase I: Lupro_07755.
7. D-Fructose 6-phosphate + D-Glyceraldehyde 3-phosphate <=> D-Erythrose 4-phosphate + D-Xylulose 5-phosphate (R01067, EC 2.2.1.1). Catalysed by transketolase: Lupro_00985, Lupro_01795.
8. D-Erythrose 4-phosphate + Glycerone phosphate => Sedoheptulose 1,7-bisphosphate. Sedoheptulose 1,7-bisphosphate <=> Glycerone phosphate + D-Erythrose 4-phosphate (R01829, EC 4.1.2.13). Catalysed by fructose-bisphosphate aldolase, class II: Lupro_11190.
9. From the product of step 7: D-Erythrose 4-phosphate + D-Fructose 6-phosphate => Sedoheptulose 7-phosphate + D-Glyceraldehyde 3-phosphate. Sedoheptulose 7-phosphate + D-Glyceraldehyde 3-phosphate <=> D-Erythrose 4-phosphate + D-Fructose 6-phosphate (R08575, EC 2.2.1.2). Catalysed by transaldolase: Lupro_03925.
10. From the product of step 8: Sedoheptulose 1,7-bisphosphate => Sedoheptulose 7-phosphate. Reaction R01845. No gene is listed for this step.
11. Sedoheptulose 7-phosphate + D-Glyceraldehyde 3-phosphate <=> D-Ribose 5-phosphate + D-Xylulose 5-phosphate (R01641, EC 2.2.1.1). Catalysed by transketolase: Lupro_00985, Lupro_01795.
12. D-Ribose 5-phosphate <=> D-Ribulose 5-phosphate (R01056, EC 5.3.1.6). Catalysed by ribose 5-phosphate isomerase B: Lupro_08525.
13. From the product of step 11: D-Xylulose 5-phosphate => D-Ribulose 5-phosphate. D-Ribulose 5-phosphate <=> D-Xylulose 5-phosphate (R01529, EC 5.1.3.1). Catalysed by ribulose-phosphate 3-epimerase: Lupro_11160.
14. D-Ribulose 5-phosphate => D-Ribulose 1,5-bisphosphate. Reaction R01523. No gene is listed for this step.

## Further reactions
Oxaloacetate => Phosphoenolpyruvate. ATP + Oxaloacetate <=> ADP + Phosphoenolpyruvate + CO2 (R00341, EC 4.1.1.49). Catalysed by phosphoenolpyruvate carboxykinase (ATP): Lupro_05980.

Name of this pathway: Carbon fixation in photosynthetic organisms - Lutibacter profundi
KEGG pathway lut00710
Class: Metabolism > Energy metabolism

## Modules complete in this genome
CAM (Crassulacean acid metabolism), dark (M00168)
CAM (Crassulacean acid metabolism), light (M00169)
